Pathway: Valine, leucine and isoleucine degradation - Duffyella gerundensis
KEGG pathway ege00280
Organism: Duffyella gerundensis (Prokaryotes > Bacteria > Enterobacteria > Duffyella)
Genes are placed on KEGG's reference pathway by orthology. The organism may not use every step.
Class: Metabolism > Amino acid metabolism

[Reactions]
  L-Leucine <=> 4-Methyl-2-oxopentanoate. L-Leucine + 2-Oxoglutarate <=> 4-Methyl-2-oxopentanoate + L-Glutamate (R01090, EC 2.6.1.42). Catalysed by branched-chain amino acid aminotransferase: ilvE (EM595_0141).
  Enzyme N6-(dihydrolipoyl)lysine => Enzyme N6-(lipoyl)lysine. Enzyme N6-(dihydrolipoyl)lysine + NAD+ <=> Enzyme N6-(lipoyl)lysine + NADH + H+ (R07618, EC 1.8.1.4). Catalysed by dihydrolipoyl dehydrogenase: lpdA (EM595_0753).
  2-Methylbut-2-enoyl-CoA => (2S,3S)-3-Hydroxy-2-methylbutanoyl-CoA. (2S,3S)-3-Hydroxy-2-methylbutanoyl-CoA <=> 2-Methylbut-2-enoyl-CoA + H2O (R04204, EC 4.2.1.17). Catalysed by 3-hydroxyacyl-CoA dehydrogenase / enoyl-CoA hydratase / 3-hydroxybutyryl-CoA epimerase: fadJ (EM595_2556); 3-hydroxyacyl-CoA dehydrogenase / enoyl-CoA hydratase / 3-hydroxybutyryl-CoA epimerase / enoyl-CoA isomerase: fadB (EM595_3283).
  (2S,3S)-3-Hydroxy-2-methylbutanoyl-CoA <=> 2-Methylacetoacetyl-CoA. (2S,3S)-3-Hydroxy-2-methylbutanoyl-CoA + NAD+ <=> 2-Methylacetoacetyl-CoA + NADH + H+ (R04203, EC 1.1.1.35). Catalysed by 3-hydroxyacyl-CoA dehydrogenase / enoyl-CoA hydratase / 3-hydroxybutyryl-CoA epimerase: fadJ; 3-hydroxyacyl-CoA dehydrogenase / enoyl-CoA hydratase / 3-hydroxybutyryl-CoA epimerase / enoyl-CoA isomerase: fadB.
  2-Methylacetoacetyl-CoA => Propanoyl-CoA + Acetyl-CoA. Propanoyl-CoA + Acetyl-CoA <=> CoA + 2-Methylacetoacetyl-CoA (R00927, EC 2.3.1.16). Catalysed by acetyl-CoA acyltransferase: fadI (EM595_2557), fadA (EM595_3284).
  Acetyl-CoA <=> Acetoacetyl-CoA. 2 Acetyl-CoA <=> CoA + Acetoacetyl-CoA (R00238, EC 2.3.1.16). Catalysed by acetyl-CoA acyltransferase: fadI, fadA.
  2-Methylprop-2-enoyl-CoA => (S)-3-Hydroxyisobutyryl-CoA. 2-Methylprop-2-enoyl-CoA + H2O <=> (S)-3-Hydroxyisobutyryl-CoA (R04224, EC 4.2.1.17). Catalysed by 3-hydroxyacyl-CoA dehydrogenase / enoyl-CoA hydratase / 3-hydroxybutyryl-CoA epimerase: fadJ; 3-hydroxyacyl-CoA dehydrogenase / enoyl-CoA hydratase / 3-hydroxybutyryl-CoA epimerase / enoyl-CoA isomerase: fadB.
  (S)-3-Hydroxyisobutyrate <=> (S)-Methylmalonate semialdehyde. (S)-3-Hydroxyisobutyrate + NAD+ <=> (S)-Methylmalonate semialdehyde + NADH + H+ (R05066, EC 1.1.1.31). Catalysed by 3-hydroxyisobutyrate dehydrogenase: EM595_1827.
  3-Methylcrotonyl-CoA <=> 3-Hydroxyisovaleryl-CoA. 3-Hydroxyisovaleryl-CoA <=> 3-Methylcrotonyl-CoA + H2O (R04137, EC 4.2.1.17). Catalysed by 3-hydroxyacyl-CoA dehydrogenase / enoyl-CoA hydratase / 3-hydroxybutyryl-CoA epimerase: fadJ; 3-hydroxyacyl-CoA dehydrogenase / enoyl-CoA hydratase / 3-hydroxybutyryl-CoA epimerase / enoyl-CoA isomerase: fadB.
  L-Valine <=> 3-Methyl-2-oxobutanoic acid. L-Valine + 2-Oxoglutarate <=> 3-Methyl-2-oxobutanoic acid + L-Glutamate (R01214, EC 2.6.1.42). Catalysed by branched-chain amino acid aminotransferase: ilvE.
  2-Methyl-3-oxopropanoate => Propanoyl-CoA. 2-Methyl-3-oxopropanoate + CoA + NAD+ <=> Propanoyl-CoA + CO2 + NADH + H+ (R00922, EC 1.2.1.27). Catalysed by malonate-semialdehyde dehydrogenase (acetylating) / methylmalonate-semialdehyde dehydrogenase: mmsA (EM595_0249).
  L-Isoleucine <=> (S)-3-Methyl-2-oxopentanoic acid. L-Isoleucine + 2-Oxoglutarate <=> (S)-3-Methyl-2-oxopentanoic acid + L-Glutamate (R02199, EC 2.6.1.42). Catalysed by branched-chain amino acid aminotransferase: ilvE.
  L-3-Aminoisobutanoate <=> (S)-Methylmalonate semialdehyde. L-3-Aminoisobutanoate + 2-Oxoglutarate <=> (S)-Methylmalonate semialdehyde + L-Glutamate (R04188, EC 2.6.1.22). Catalysed by 4-aminobutyrate aminotransferase / (S)-3-amino-2-methylpropionate transaminase / 5-aminovalerate transaminase: gabT (EM595_2348).
